Asparagine biosynthesis in Lacimicrobium alkaliphilum YelD216

Genome GCF_001466725.1 (Gammaproteobacteria); 1 of 2 orthologous groups present.

- AsnB, Asparagine synthetase B (glutamine-hydrolyzing) (COG0367; EC 6.3.5.4): AT746_RS04790 (WP_062477188.1, 634 aa), AT746_RS04865 (WP_082633156.1, 591 aa), AT746_RS06205 (WP_062477910.1, 118 aa), AT746_RS12075 (WP_062480647.1, 557 aa), AT746_RS12860 (WP_062480915.1, 625 aa), AT746_RS14800 (WP_062481659.1, 669 aa)
Not found in this genome: AsnA (COG2502)
